# Pyruvate metabolism - Bartonella australis
KEGG pathway baus00620
Organism: Bartonella australis (Prokaryotes > Bacteria > Alphaproteobacteria > Bartonella)
Derived from the reference map by orthology, which does not show that the pathway is active here.
Class: Metabolism > Carbohydrate metabolism

## Pyruvate oxidation, pyruvate => acetyl-CoA (module M00307, complete in this genome)
1) Pyruvate + Thiamin diphosphate => 2-(alpha-Hydroxyethyl)thiamine diphosphate. Pyruvate + Thiamin diphosphate <=> 2-(alpha-Hydroxyethyl)thiamine diphosphate + CO2 (R00014, EC 1.2.4.1). Catalysed by pyruvate dehydrogenase E1 component subunit alpha: pdhA (BAnh1_05000); pyruvate dehydrogenase E1 component subunit beta: pdhB (BAnh1_05010).
2) 2-(alpha-Hydroxyethyl)thiamine diphosphate + Enzyme N6-(lipoyl)lysine <=> [Dihydrolipoyllysine-residue acetyltransferase] S-acetyldihydrolipoyllysine + Thiamin diphosphate (R03270, EC 1.2.4.1). Catalysed by pyruvate dehydrogenase E1 component subunit alpha: pdhA; pyruvate dehydrogenase E1 component subunit beta: pdhB.
3) [Dihydrolipoyllysine-residue acetyltransferase] S-acetyldihydrolipoyllysine <=> Acetyl-CoA + Enzyme N6-(dihydrolipoyl)lysine. Acetyl-CoA + Enzyme N6-(dihydrolipoyl)lysine <=> CoA + [Dihydrolipoyllysine-residue acetyltransferase] S-acetyldihydrolipoyllysine (R02569, EC 2.3.1.12). Catalysed by pyruvate dehydrogenase E2 component (dihydrolipoyllysine-residue acetyltransferase): pdhC (BAnh1_05020).
- Alternative to steps 1-3: Pyruvate => Acetyl-CoA. Pyruvate + CoA + NAD+ <=> Acetyl-CoA + CO2 + NADH + H+ (R00209, EC 1.2.1.104). Catalysed by pyruvate dehydrogenase E1 component subunit alpha: pdhA; pyruvate dehydrogenase E1 component subunit beta: pdhB; dihydrolipoyl dehydrogenase: pdhD1 (BAnh1_05030), pdhD2 (BAnh1_12730); pyruvate dehydrogenase E2 component (dihydrolipoyllysine-residue acetyltransferase): pdhC.
4) Enzyme N6-(dihydrolipoyl)lysine <=> Enzyme N6-(lipoyl)lysine. Enzyme N6-(dihydrolipoyl)lysine + NAD+ <=> Enzyme N6-(lipoyl)lysine + NADH + H+ (R07618, EC 1.8.1.4). Catalysed by dihydrolipoyl dehydrogenase: pdhD1, pdhD2.

## CAM (Crassulacean acid metabolism), light (module M00169, complete in this genome)
1) (S)-Malate <=> Pyruvate + CO2. (S)-Malate + NADP+ <=> Pyruvate + CO2 + NADPH + H+ (R00216, EC 1.1.1.40). Catalysed by malate dehydrogenase (oxaloacetate-decarboxylating)(NADP+): maeB1 (BAnh1_01040), maeB2 (BAnh1_05780).
2) Pyruvate <=> Phosphoenolpyruvate. ATP + Pyruvate + Orthophosphate <=> AMP + Phosphoenolpyruvate + Diphosphate (R00206, EC 2.7.9.1). Catalysed by pyruvate, orthophosphate dikinase: ppdK (BAnh1_03780).

## Further reactions
- Oxaloacetate <=> (S)-Malate. (S)-Malate + NAD+ <=> Oxaloacetate + NADH + H+ (R00342, EC 1.1.1.37). Catalysed by malate dehydrogenase: mdh (BAnh1_12780).
- Phosphoenolpyruvate => Pyruvate. ATP + Pyruvate <=> ADP + Phosphoenolpyruvate (R00200, EC 2.7.1.40). Catalysed by pyruvate kinase: pyk (BAnh1_11590).
- Acetate <=> Acetyl adenylate. ATP + Acetate <=> Diphosphate + Acetyl adenylate (R00316, EC 6.2.1.1). Catalysed by acetyl-CoA synthetase: acs (BAnh1_11850).
- Acetyl adenylate <=> Acetyl-CoA. Acetyl adenylate + CoA <=> AMP + Acetyl-CoA (R00236, EC 6.2.1.1). Catalysed by acetyl-CoA synthetase: acs.
- Acetyl-CoA => Malonyl-CoA. ATP + Acetyl-CoA + HCO3- <=> ADP + Orthophosphate + Malonyl-CoA (R00742, EC 6.4.1.2). Catalysed by acetyl-CoA carboxylase, biotin carboxylase subunit: accC (BAnh1_06060); acetyl-CoA carboxylase carboxyl transferase subunit alpha: accA (BAnh1_12600); acetyl-CoA carboxylase carboxyl transferase subunit beta: accD (BAnh1_00310); acetyl-CoA carboxylase biotin carboxyl carrier protein: accB (BAnh1_06070).
- Phosphoenolpyruvate => Pyruvate. Nucleoside triphosphate + Pyruvate <=> NDP + Phosphoenolpyruvate (R02320, EC 2.7.1.40). Catalysed by pyruvate kinase: pyk.
- (S)-Malate <=> Fumarate. (S)-Malate <=> Fumarate + H2O (R01082, EC 4.2.1.2). Catalysed by fumarate hydratase, class II: fumC (BAnh1_10470).
- (S)-Lactate => Pyruvate. (S)-Lactate + 2 Ferricytochrome c <=> Pyruvate + 2 Ferrocytochrome c + 2 H+ (R00196, EC 1.1.2.3). Catalysed by L-lactate dehydrogenase (cytochrome): lldD (BAnh1_01980).
- Acetaldehyde <=> Acetate. Acetaldehyde + NAD+ + H2O <=> Acetate + NADH + H+ (R00710, EC 1.2.1.3). Catalysed by aldehyde dehydrogenase (NAD+): aldA (BAnh1_02110).
- (R)-S-Lactoylglutathione => (R)-Lactate. (R)-S-Lactoylglutathione + H2O <=> Glutathione + (R)-Lactate (R01736, EC 3.1.2.6). Catalysed by hydroxyacylglutathione hydrolase: BAnh1_08780, gloB (BAnh1_12850).

## Modules complete in this genome
- Pyruvate oxidation, pyruvate => acetyl-CoA (M00307)
- CAM (Crassulacean acid metabolism), light (M00169)
